Reactions with no subsystem in Clostridia bacterium UC5.1-1D10 / [Clostridium] sp. CAG:505 / Firmicutes bacterium CAG:466 (metagenomic species pangenome msp_0204) (part 2 of 2)
Subsystem of Gut microbiome atlas model msp_0204, a genome-scale metabolic model of Clostridia bacterium UC5.1-1D10 / [Clostridium] sp. CAG:505 / Firmicutes bacterium CAG:466 (metagenomic species pangenome msp_0204). It holds 422 reactions.

212. ATP:L-methione S-adenosyltransferase (rxn03264), EC 2.5.1.6
   H2O + ATP + Selenomethionine <-> Phosphate + PPi + Se-Adenosylselenomethionine  (cytosol)

213. rxn03282, EC 1.1.1.1
   NAD + 5beta-Cholestane-3alpha,7alpha,26-triol <-> NADH + H+ + 3alpha,7alpha-Dihydroxy-5beta-cholestan-26-al  (cytosol)

214. 3alpha,7alpha-Dihydroxy-5beta-cholestan-26-al:NAD+ oxidoreductase (rxn03106), EC 1.2.1.3
   H2O + NAD + 3alpha,7alpha-Dihydroxy-5beta-cholestan-26-al -> NADH + 2 H+ + 3alpha,7alpha-Dihydroxy-5beta-cholestanate  (cytosol)

215. Undecaprenyl-diphospho-N-acetylmuramoyl-(N-acetylglucosamine)- (rxn03409), EC 6.3.1.2
   ATP + NH3 + Undecaprenyl-diphospho-N-acetylmuramoyl--N-acetylglucosamine-L-ala-D-glu-meso-2-6-diaminopimeloyl-D-ala-D-ala -> ADP + Phosphate + H+ + Undecaprenyl-diphospho-N-acetylmuramoyl-(N-acetylglucosamine)-L-alanyl-D-glutaminyl-meso-2,6-diaminopimeloyl-D-alanyl-D-alanine  (cytosol)

216. Gal-beta1->3GalNAc-beta1->4Gal-beta1->4Glc-beta1->1'Cer (rxn03462), EC 3.2.1.23
   H2O + GA1 -> Galactose + GA2  (cytosol)

217. beta-D-Galactosyl-1,4-beta-D-glucosylceramide (rxn02495), EC 3.2.1.52
   H2O + GA2 -> N-Acetyl-D-chondrosamine + LacCer  (cytosol)

218. Acylneuraminyl hydrolase (rxn03465), EC 3.2.1.18
   H2O + GQ1 -> Neu5Ac + GT1b  (cytosol)

219. rxn03467, EC 3.2.1.18
   H2O + GT1b -> Neu5Ac + GD1b  (cytosol)

220. rxn03548, EC 1.1.1.1
   trans-3-Chloro-2-propene-1-ol -> 2 H+ + 3-Chloroallyl aldehyde  (cytosol)

221. ADPglucose:sn-glycerol-3-phosphate 2-beta-D-glucosyltransferase (rxn03553), EC 1.2.1.3
   H2O + 3-Chloroallyl aldehyde -> 3 H+ + cis-3-Chloroacrylic acid  (cytosol)

222. rxn03549, EC 1.1.1.1
   cis-3-Chloro-2-propene-1-ol -> 2 H+ + 3-Chloroallyl aldehyde  (cytosol)

223. trans-hexaprenyltranstransferase (rxn03891), EC 2.5.1.30
   Isopentenyldiphosphate + all-trans-Hexaprenyl diphosphate -> PPi + all-trans-Heptaprenyl diphosphate  (cytosol)

224. rxn12008, EC 2.5.1.-
   Isopentenyldiphosphate + all-trans-Heptaprenyl diphosphate -> PPi + Farnesylfarnesylgeraniol  (cytosol)

225. (E)-octaprenyl-diphosphate:isopentenyl-diphosphate (rxn05028), EC 2.5.1.11
   Isopentenyldiphosphate + Farnesylfarnesylgeraniol -> PPi + Solanesyl diphosphate  (cytosol)

226. (E)-nonaprenyl-diphosphate:isopentenyl-diphosphatenonaprenyltranstransferase (rxn14012), EC 2.5.1.-
   Isopentenyldiphosphate + Solanesyl diphosphate -> PPi + all trans Decaprenyl diphosphate  (cytosol)

227. di-trans,poly-cis-decaprenyl-diphosphate:isopentenyl-diphosphate (rxn05030), EC 2.5.1.31
   Isopentenyldiphosphate + all trans Decaprenyl diphosphate -> PPi + Bactoprenyl diphosphate  (cytosol)

228. murein polymerizing transglycosylase 2 (three linked units) (rxn08958)
   Undecaprenyl-diphospho-N-acetylmuramoyl--N-acetylglucosamine-L-ala-D-glu-meso-2-6-diaminopimeloyl-D-ala-D-ala + two linked disacharide pentapeptide murein units (uncrosslinked, middle of chain) <-> Bactoprenyl diphosphate + three linked disacharide pentapeptide murein units (uncrosslinked, middle of chain)  (cytosol)

229. murein crosslinking transpeptidase 1A:(A2pm->D-ala) (periplasm) (rxn08889)
   three linked disacharide pentapeptide murein units (uncrosslinked, middle of chain) <-> 2 D-Alanine + three disacharide linked murein units (pentapeptide crosslinked tetrapeptide (A2pm->D-ala) tetrapeptide corsslinked tetrapeptide (A2pm->D-ala)) (middle of chain)  (cytosol)

230. murein D,D-carboxypeptidase (murein5px4p) (periplasm) (rxn08890), EC 3.4.16.4
   H2O + two disacharide linked murein units, pentapeptide crosslinked tetrapeptide (A2pm->D-ala) (middle of chain) <-> D-Alanine + two disacharide linked murein units, tetrapeptide corsslinked tetrapeptide (A2pm->D-ala) (middle of chain)  (cytosol)

231. murein D,D-carboxypeptidase (murein5px4px4p) (periplasm) (rxn08891), EC 3.4.16.4
   H2O + three disacharide linked murein units (pentapeptide crosslinked tetrapeptide (A2pm->D-ala) tetrapeptide corsslinked tetrapeptide (A2pm->D-ala)) (middle of chain) <-> D-Alanine + three disacharide linked murein units (tetrapeptide crosslinked tetrapeptide (A2pm->D-ala) & tetrapeptide corsslinked tetrapeptide (A2pm->D-ala)) (middle of chain)  (cytosol)

232. murein D,D-carboxypeptidase (murein5p5p) (periplasm) (rxn08892), EC 3.4.16.4
   H2O + two linked disacharide pentapeptide murein units (uncrosslinked, middle of chain) <-> D-Alanine + two linked disacharide pentapeptide and tetrapeptide murein units (uncrosslinked, middle of chain)  (cytosol)

233. murein D,D-carboxypeptidase (murein5p4p) (periplasm) (rxn08893), EC 3.4.16.4
   H2O + two linked disacharide pentapeptide and tetrapeptide murein units (uncrosslinked, middle of chain) <-> D-Alanine + two linked disacharide tetrapeptide murein units (uncrosslinked, middle of chain)  (cytosol)

234. murein D,D-carboxypeptidase (murein5p3p) (periplasm) (rxn08894), EC 3.4.16.4
   H2O + two linked disacharide pentapeptide and tripeptide murein units (uncrosslinked, middle of chain) <-> D-Alanine + two linked disacharide tetrapeptide and tripeptide murein units (uncrosslinked, middle of chain)  (cytosol)

235. murein L,D-carboxypeptidase (murein4p4p) (periplasm) (rxn08927), EC 3.4.17.13
   H2O + two linked disacharide tetrapeptide murein units (uncrosslinked, middle of chain) <-> D-Alanine + two linked disacharide tetrapeptide and tripeptide murein units (uncrosslinked, middle of chain)  (cytosol)

236. murein L,D-carboxypeptidase (murein4p3p) (periplasm) (rxn08929), EC 3.4.17.13
   H2O + two linked disacharide tetrapeptide and tripeptide murein units (uncrosslinked, middle of chain) <-> D-Alanine + two linked disacharide tripeptide murein units (uncrosslinked, middle of chain)  (cytosol)

237. D-alanine-poly(phosphoribitol) ligase (rxn10191), EC 6.1.1.13
   45 ATP + 45 D-Alanine + Prenol-45n teichoic acid -> 45 PPi + 45 AMP + Prenol-45n teichoic acid-alanine substituted  (cytosol)

238. murein D,D-endopeptidase (murein5px4p) (periplasm) (rxn08897)
   H2O + two disacharide linked murein units, pentapeptide crosslinked tetrapeptide (A2pm->D-ala) (middle of chain) <-> two linked disacharide pentapeptide and tetrapeptide murein units (uncrosslinked, middle of chain)  (cytosol)

239. nitric oxide, NAD(P)H2:oxygen oxidoreductase (rxn03990), EC 1.14.12.17
   NADH + 2 O2 + 2 NO -> NAD + H+ + 2 Nitrate  (cytosol)

240. nitric oxide, NADPH2:oxygen oxidoreductase (rxn03991), EC 1.14.12.17
   NADPH + 2 O2 + 2 NO -> NADP + H+ + 2 Nitrate  (cytosol)

241. rxn04866, EC 1.1.1.271
   NADPH + H+ + GDP-4-keto-6-L-deoxygalactose -> NADP + GDP-L-fucose  (cytosol)

242. GDP-L-fucose:beta-D-galactosyl-R 2-fucosyltransferase (rxn06581), EC 2.4.1.69
   GDP-L-fucose + beta-D-Galactosyl-R <-> GDP + alpha-L-Fucosyl-1,2-beta-D-galactosyl-R  (cytosol)

243. 5'-ribonucleotide phosphohydrolase (rxn05050), EC 3.1.3.5
   H2O + 5'-Ribonucleotide -> Phosphate + H+ + Ribonucleoside  (cytosol)

244. Dinucleotide nucleotidohydrolase (rxn05763), EC 3.6.1.9
   H2O + Dinucleotide -> 2 Mononucleotide  (cytosol)

245. Acyl-CoA hydrolase (rxn05824), EC 3.1.2.18, 3.1.2.19, 3.1.2.20
   H2O + Acyl-CoA -> CoA + Carboxylic acid + H+  (cytosol)

246. Aldehyde:NAD+ oxidoreductase (rxn05853), EC 1.2.1.3
   H2O + NAD + RCHO -> NADH + Carboxylic acid + 2 H+  (cytosol)

247. 3-Acylpyruvate acylhydrolase (rxn05856), EC 3.7.1.5
   H2O + 3-Acylpyruvate -> Pyruvate + Carboxylic acid + H+  (cytosol)

248. Secondary_alcohol:NAD+ oxidoreductase (rxn05872), EC 1.1.1.1
   NADH + H+ + Ketone -> NAD + Secondary alcohol  (cytosol)

249. Orthophosphoric-monoester phosphohydrolase (alkaline optimum) (rxn05874), EC 3.1.3.1, 3.1.3.2
   H2O + Phosphate monoester -> Phosphate + Alcohol + H+  (cytosol)

250. Dethiobiotin:sulfur sulfurtransferase (rxn05927), EC 2.8.1.6
   2 S-Adenosyl-L-methionine + S + Dethiobiotin -> 2 L-Methionine + BIOT + 2 5'-Deoxyadenosine  (cytosol)

251. Formate acetyltransferase-glycine (rxn06768), EC 1.97.1.4
   S-Adenosyl-L-methionine + Dihydroflavodoxin + [Formate C-acetyltransferase]-glycine <-> L-Methionine + 5'-Deoxyadenosine + Flavodoxin semiquinone + [Formate C-acetyltransferase]-glycin-2-yl radical  (cytosol)

252. L-methionine:thioredoxin-disulfide S-oxidoreductase (rxn07437), EC 1.8.4.11, 1.8.4.13
   H2O + L-Methionine + trdox <-> trdrd + L-Methionine (S)-S-oxide  (cytosol)

253. cysteine synthase (Thiosulfate) (rxn05733), EC 4.2.99.8, 2.5.1.47, 2.5.1.49
   H2S2O3 + O-Acetyl-L-serine + trdrd -> Acetate + Sulfite + L-Cysteine + trdox  (cytosol)

254. peptide-L-methionine:thioredoxin-disulfide S-oxidoreductase (rxn06595), EC 1.8.4.11
   H2O + trdox + Peptide-L-methionine <-> trdrd + Peptide-L-methionine (S)-S-oxide  (cytosol)

255. 2'-Deoxyribonucleoside triphosphate:oxydized-thioredoxin (rxn06648), EC 1.17.4.2
   Ribonucleoside triphosphate + trdrd -> H2O + 2'-Deoxyribonucleoside triphosphate + trdox  (cytosol)

256. peptide-methionine:thioredoxin-disulfide S-oxidoreductase (rxn07438), EC 1.8.4.12
   H2O + trdox + Peptide-L-methionine <-> trdrd + Peptide-L-methionine (R)-S-oxide  (cytosol)

257. L-Histidinal:NAD+ oxidoreductase (rxn05934), EC 1.1.1.23
   2 NADH + H+ + L-Histidine -> H2O + 2 NAD + L-Histidinal  (cytosol)

258. 2-Lysophosphatidylcholine acylhydrolase (rxn05962), EC 3.1.1.5
   2 H2O + Lecithin -> 2 Carboxylic acid + 2 H+ + Glycerophosphocholine  (cytosol)

259. (S)-2-Hydroxy-acid:oxygen 2-oxidoreductase (rxn05979), EC 1.1.3.15
   O2 + (S)-2-Hydroxyacid -> H2O2 + 2-Oxo acid  (cytosol)

260. rxn05778, EC 1.4.1.1, 1.4.1.2, 1.4.1.3, 1.4.1.4, 1.4.1.5, 1.4.1.7, 1.4.1.8, 1.4.1.9, 1.4.1.10, 1.4.1.12, 1.4.1.15, 1.4.1.19, 1.4.1.20
   NADH + NH3 + 2-Oxo acid -> H2O + NAD + alpha-Amino acid  (cytosol)

261. rxn05779, EC 1.4.1.1, 1.4.1.2, 1.4.1.3, 1.4.1.4, 1.4.1.5, 1.4.1.7, 1.4.1.8, 1.4.1.9, 1.4.1.10, 1.4.1.12, 1.4.1.15, 1.4.1.19, 1.4.1.20
   NADPH + NH3 + 2-Oxo acid -> H2O + NADP + alpha-Amino acid  (cytosol)

262. acyl-[acyl-carrier-protein]:NAD+ oxidoreductase (rxn05994), EC 1.3.1.9
   NADH + H+ + trans-2,3-Dehydroacyl-[acyl-carrier protein] -> NAD + Acyl-[acyl-carrier protein]  (cytosol)

263. NADH:ubiquinone oxidoreductase (rxn06108), EC 1.6.5.3
   NADH + H+ + Q -> NAD + QH2  (cytosol)

264. UDP-N-acetyl-D-glucosamine:phosphatidylinositol (rxn06209), EC 2.4.1.198
   UDP-N-acetylglucosamine + 1-Phosphatidyl-myo-inositol <-> UDP + N-Acetyl-D-glucosaminylphosphatidylinositol  (cytosol)

265. rxn06285, EC 2.1.1.72
   S-Adenosyl-L-methionine + DNA adenine -> S-Adenosyl-homocysteine + H+ + DNA 6-methylaminopurine  (cytosol)

266. tRNA-uridine uracilmutase (rxn06298), EC 5.4.99.12
   tRNA uridine -> tRNA pseudouridine  (cytosol)

267. alpha-L-fucoside fucohydrolase (rxn06328), EC 3.2.1.51
   H2O + alpha-L-Fucoside -> Alcohol + L-Fucose  (cytosol)

268. (3R)-3-Hydroxyacyl-CoA hydro-lyase (rxn06347), EC 4.2.1.17
   (R)-3-Hydroxyacyl-CoA <-> H2O + cis-2,3-Dehydroacyl-CoA  (cytosol)

269. ADP-D-ribosyl-[dinitrogen reductase] ADPribosylhydrolase (rxn06381), EC 3.2.2.24
   H2O + ADP-D-ribosyl-[dinitrogen reductase] <-> ADP-D-ribose + [Dinitrogen reductase]  (cytosol)

270. rxn06394, EC 3.2.1.18
   H2O + GM3 -> Neu5Ac + LacCer  (cytosol)

271. tRNA-guanine:queuine tRNA-ribosyltransferase (rxn06485), EC 2.4.2.29
   Base Q + tRNA guanine -> H+ + Guanine + tRNA queuine  (cytosol)

272. Monoamide of a dicarboxylic acid amidohydrolase (rxn06489), EC 3.5.1.3
   H2O + Monoamide of a dicarboxylic acid -> NH3 + Dicarboxylate  (cytosol)

273. (S)-2-haloacid halidohydrolase (rxn06500), EC 3.8.1.2, 3.8.1.10
   H2O + (S)-2-Haloacid <-> 2 H+ + Halide + (R)-2-Hydroxyacid  (cytosol)

274. Monocarboxylic acid amide amidohydrolase (rxn06522), EC 3.5.1.4
   H2O + Monocarboxylic acid amide -> NH3 + Carboxylic acid  (cytosol)

275. NADH:protein-disulfide oxidoreductase (rxn06525), EC 1.8.1.8
   NAD + Protein dithiol -> NADH + H+ + Protein disulfide  (cytosol)

276. NADPH:protein-disulfide oxidoreductase (rxn06526), EC 1.8.1.8
   NADP + Protein dithiol <-> NADPH + H+ + Protein disulfide  (cytosol)

277. S-(2-Hydroxyacyl)glutathione hydrolase (rxn06584), EC 3.1.2.6
   H2O + S-(2-Hydroxyacyl)glutathione -> GSH + 2-Hydroxy carboxylate  (cytosol)

278. arsenate reductase (rxn08171), EC 1.20.4.1
   2 GSH + 2 H+ + Arsenate <-> H2O + Oxidized glutathione + Arsenite  (cytosol)

279. Aminoacyl-tRNA aminoacylhydrolase (rxn06624), EC 3.1.1.29
   H2O + N-Substituted aminoacyl-tRNA -> H+ + tRNA + N-Substituted amino acid  (cytosol)

280. Digalactosyl-diacylglycerol galactohydrolase (rxn06701), EC 3.2.1.22
   H2O + DGDG -> Galactose + MGDG  (cytosol)

281. rxn06760, EC 3.2.1.18
   H2O + GD1a -> Neu5Ac + GM1  (cytosol)

282. D-Galactosyl-N-acetyl-D-galactosaminyl-(N-acetylneuraminyl)-D- (rxn06751), EC 3.2.1.23
   H2O + GM1 -> Galactose + GM2  (cytosol)

283. rxn06752, EC 3.2.1.18
   H2O + GM2 -> Neu5Ac + GA2  (cytosol)

284. Cyanoglycoside glucohydrolase (rxn06823), EC 3.2.1.21
   H2O + Cyanoglycoside -> D-Glucose + Cyanohydrin  (cytosol)

285. rxn06889, EC 1.1.1.1
   cis-3-Chloro-2-propene-1-ol -> 2 H+ + cis-3-Chloroallyl aldehyde  (cytosol)

286. Formyl-L-methionyl peptide amidohydrolase (rxn06947), EC 3.5.1.88
   H2O + Formyl-L-methionyl peptide <-> Formate + H+ + Methionyl peptide  (cytosol)

287. rubredoxin:superoxide oxidoreductase (rxn06958), EC 1.15.1.2
   2 H+ + O2- + Reduced rubredoxin <-> H2O2 + Oxidized rubredoxin  (cytosol)

288. N-carbamoyl-L-amino acid amidohydrolase (rxn06968), EC 3.5.1.87
   H2O + H+ + N-Carbamoyl-L-amino acid <-> CO2 + NH3 + L-Amino acid  (cytosol)

289. rxn07056, EC 3.5.1.1, 3.5.1.2, 3.5.1.3, 3.5.1.4, 3.5.1.5, 3.5.1.6, 3.5.1.12, 3.5.1.19, 3.5.1.20, 3.5.1.29, 3.5.1.30, 3.5.1.35, 3.5.1.38, 3.5.1.42, 3.5.1.43, 3.5.1.44
   H2O + Amide -> NH3 + Carboxylic acid  (cytosol)

290. 3-oxoacyl-[acyl-carrier-protein] reductase (n-C12:1) (rxn07987), EC 1.1.1.100
   NADPH + H+ + 3-oxo-cis-dodec-5-enoyl-[acyl-carrier protein] -> NADP + (R)-3-hydroxy-cis-dodec-5-enoyl-[acyl-carrier protein]  (cytosol)

291. 3-oxoacyl-[acyl-carrier-protein] reductase (n-C14:1) (rxn07989), EC 1.1.1.100
   NADPH + H+ + 3-oxo-cis-myristol-7-eoyl-[acyl-carrier protein] -> NADP + (R)-3-hydroxy-cis-myristol-7-eoyl-[acyl-carrier protein]  (cytosol)

292. 3-oxoacyl-[acyl-carrier-protein] reductase (n-C16:1) (rxn07991), EC 1.1.1.100
   NADPH + H+ + 3-oxo-cis-palm-9-eoyl-[acyl-carrier protein] -> NADP + (R)-3-hydroxy-cis-palm-9-eoyl-[acyl-carrier protein]  (cytosol)

293. 3-oxoacyl-[acyl-carrier-protein] reductase (n-C18:0) (rxn07992), EC 1.1.1.100
   NADPH + H+ + 3-Oxooctadecanoyl-[acyl-carrier protein] -> NADP + R-3-Hydroxyoctadecanoyl-acyl-carrierprotein-  (cytosol)

294. 3-oxoacyl-[acyl-carrier-protein] reductase (n-C18:1) (rxn07993), EC 1.1.1.100
   NADPH + H+ + 3-oxo-cis-vacc-11-enoyl-[acyl-carrier protein] -> NADP + (R)-3-hydroxy-cis-vacc-11-enoyl-[acyl-carrier protein]  (cytosol)

295. 3-oxoacyl-[acyl-carrier-protein] reductase (n-C4:0) (rxn07994), EC 1.1.1.100
   NADPH + H+ + Acetoacetyl-ACP -> NADP + (R)-3-Hydroxyacyl-[acyl-carrier protein]  (cytosol)

296. Biotin synthase (rxn08180), EC 2.8.1.6
   S-Adenosyl-L-methionine + S + Dethiobiotin -> L-Methionine + H+ + BIOT + 5'-Deoxyadenosine  (cytosol)

297. diacylglycerol kinase (n-C12:0) (rxn08294), EC 2.7.1.107
   ATP + 1,2-Diacyl-sn-glycerol didodecanoyl -> ADP + 1,2-didodecanoyl-sn-glycerol 3-phosphate  (cytosol)

298. diacylglycerol kinase (n-C14:0) (rxn08295), EC 2.7.1.107
   ATP + 1,2-Diacyl-sn-glycerol ditetradecanoyl -> ADP + 1,2-ditetradecanoyl-sn-glycerol 3-phosphate  (cytosol)

299. diacylglycerol kinase (n-C14:1) (rxn08296), EC 2.7.1.107
   ATP + 1,2-Diacyl-sn-glycerol ditetradec-7-enoyl -> ADP + 1,2-ditetradec-7-enoyl-sn-glycerol 3-phosphate  (cytosol)

300. diacylglycerol kinase (n-C16:0) (rxn08297), EC 2.7.1.107
   ATP + 1,2-Diacyl-sn-glycerol dihexadecanoyl -> ADP + 1,2-dihexadecanoyl-sn-glycerol 3-phosphate  (cytosol)

301. diacylglycerol kinase (n-C16:1) (rxn08298), EC 2.7.1.107
   ATP + 1,2-Diacyl-sn-glycerol dihexadec-9-enoyl -> ADP + 1,2-dihexadec-9-enoyl-sn-glycerol 3-phosphate  (cytosol)

302. diacylglycerol kinase (n-C18:0) (rxn08299), EC 2.7.1.107
   ATP + 1,2-Diacyl-sn-glycerol dioctadecanoyl -> ADP + 1,2-dioctadecanoyl-sn-glycerol 3-phosphate  (cytosol)

303. diacylglycerol kinase (n-C18:1) (rxn08300), EC 2.7.1.107
   ATP + 1,2-Diacyl-sn-glycerol dioctadec-11-enoyl -> ADP + 1,2-dioctadec-11-enoyl-sn-glycerol 3-phosphate  (cytosol)

304. enoyl-[acyl-carrier-protein] reductase (NADH) (n-C12:1) (rxn08386), EC 1.3.1.9
   NADH + H+ + trans-3-cis-5-dodecenoyl-[acyl-carrier protein] -> NAD + cis-dodec-5-enoyl-[acyl-carrier protein]  (cytosol)

305. enoyl-[acyl-carrier-protein] reductase (NADH) (n-C14:1) (rxn08390), EC 1.3.1.9
   NADH + H+ + trans-3-cis-7-myristoleoyl-[acyl-carrier protein] -> NAD + Tetradecenoyl-ACP  (cytosol)

306. fatty-acyl-ACP hydrolase (rxn08435), EC 3.1.2.14
   H2O + Tetradecenoyl-ACP -> H+ + ACP + tetradecenoate  (cytosol)

307. enoyl-[acyl-carrier-protein] reductase (NADH) (n-C16:1) (rxn08394), EC 1.3.1.9
   NADH + H+ + trans-3-cis-9-palmitoleoyl-[acyl-carrier protein] -> NAD + Hexadecenoyl-ACP  (cytosol)

308. fatty-acyl-ACP hydrolase (rxn08437), EC 3.1.2.14
   H2O + Hexadecenoyl-ACP -> H+ + ACP + hexadecenoate  (cytosol)

309. enoyl-[acyl-carrier-protein] reductase (NADH) (n-C18:0) (rxn08396), EC 1.3.1.9
   NADH + H+ + trans-octadec-2-enoyl-[acyl-carrier protein] -> NAD + Octadecanoyl-ACP  (cytosol)

310. enoyl-[acyl-carrier-protein] reductase (NADH) (n-C18:1) (rxn08398), EC 1.3.1.9
   NADH + H+ + trans-3-cis-11-vacceoyl-[acyl-carrier protein] -> NAD + Octadecenoyl-ACP  (cytosol)

311. fatty-acyl-ACP hydrolase (rxn09455), EC 3.1.2.14
   H2O + Octadecenoyl-ACP -> H+ + ACP + octadecenoate  (cytosol)

312. 3-hydroxyacyl-CoA dehydratase (3-hydroxyoctadecanoyl-CoA) (rxn08413), EC 4.2.1.17
   H2O + (2E)-Octadecenoyl-CoA -> (S)-3-Hydroxyoctadecanoyl-CoA  (cytosol)

313. Glycerophosphodiester phosphodiesterase (Glycerophosphoserine) (rxn08668), EC 3.1.4.46
   H2O + Glycerophosphoserine -> L-Serine + Glycerol-3-phosphate  (cytosol)

314. Phosphatidylserine syntase (Ecoli) (rxn10111), EC 2.7.8.8
   L-Serine + CDP-diacylglycerol -> CMP + phosphatidylserine (Ecoli)  (cytosol)

315. Lysophospholipase L1 (2-acylglycerophosphoethanolamine, n-C12:0) (periplasm) (rxn08803), EC 3.1.1.5
   H2O + 1-Acyl-sn-glycero-3-phosphoethanolamine dodecanoyl -> H+ + Glycerophosphoethanolamine + ddca  (cytosol)

316. Lysophospholipase L1 (2-acylglycerophosphoethanolamine, n-C14:0) (periplasm) (rxn08804), EC 3.1.1.5
   H2O + 1-Acyl-sn-glycero-3-phosphoethanolamine tetradecanoyl -> H+ + Glycerophosphoethanolamine + Myristic acid  (cytosol)

317. Lysophospholipase L1 (2-acylglycerophosphoethanolamine, n-C14:1) (periplasm) (rxn08805), EC 3.1.1.5
   H2O + 1-Acyl-sn-glycero-3-phosphoethanolamine tetradec-7-enoyl -> H+ + Glycerophosphoethanolamine + tetradecenoate  (cytosol)

318. Lysophospholipase L1 (2-acylglycerophosphoethanolamine, n-C16:0) (periplasm) (rxn08806), EC 3.1.1.5
   H2O + 1-Acyl-sn-glycero-3-phosphoethanolamine hexadecanoyl -> H+ + Palmitate + Glycerophosphoethanolamine  (cytosol)

319. Lysophospholipase L1 (2-acylglycerophosphoethanolamine, n-C16:1) (periplasm) (rxn08807), EC 3.1.1.5
   H2O + 1-Acyl-sn-glycero-3-phosphoethanolamine hexadec-9-enoyl -> H+ + Glycerophosphoethanolamine + hexadecenoate  (cytosol)

320. Lysophospholipase L1 (2-acylglycerophosphoethanolamine, n-C18:0) (periplasm) (rxn08808), EC 3.1.1.5
   H2O + H+ + L-2-Lysophosphatidylethanolamine -> Glycerophosphoethanolamine + ocdca  (cytosol)

321. Lysophospholipase L1 (2-acylglycerophosphoethanolamine, n-C18:1) (periplasm) (rxn08809), EC 3.1.1.5
   H2O + L-2-Lysophosphatidylethanolamine -> H+ + Glycerophosphoethanolamine + octadecenoate  (cytosol)

322. Lysophospholipase L1 (2-acylglycerophosphoglycerol, n-C12:0) (periplasm) (rxn08810), EC 3.1.1.5
   H2O + 1-Acyl-sn-glycero-3-phosphoglycerol dodecanoyl -> H+ + ddca + Glycerophosphoglycerol  (cytosol)

323. Glycerophosphodiester phosphodiesterase (Glycerophosphoglycerol) (rxn08669), EC 3.1.4.46
   H2O + Glycerophosphoglycerol -> Glycerol-3-phosphate + Glycerol  (cytosol)

324. Lysophospholipase L1 (2-acylglycerophosphoglycerol, n-C14:0) (periplasm) (rxn08811), EC 3.1.1.5
   H2O + 1-Acyl-sn-glycero-3-phosphoglycerol tetradecanoyl -> H+ + Glycerophosphoglycerol + Myristic acid  (cytosol)

325. Lysophospholipase L1 (2-acylglycerophosphoglycerol, n-C14:1) (periplasm) (rxn08812), EC 3.1.1.5
   H2O + 1-Acyl-sn-glycero-3-phosphoglycerol tetradec-7-enoyl -> H+ + Glycerophosphoglycerol + tetradecenoate  (cytosol)

326. Lysophospholipase L1 (2-acylglycerophosphoglycerol, n-C16:0) (periplasm) (rxn08813), EC 3.1.1.5
   H2O + 1-Acyl-sn-glycero-3-phosphoglycerol hexadecanoyl -> H+ + Palmitate + Glycerophosphoglycerol  (cytosol)

327. Lysophospholipase L1 (2-acylglycerophosphoglycerol, n-C16:1) (periplasm) (rxn08814), EC 3.1.1.5
   H2O + 1-Acyl-sn-glycero-3-phosphoglycerol hexadec-9-enoyl -> H+ + Glycerophosphoglycerol + hexadecenoate  (cytosol)

328. Lysophospholipase L1 (2-acylglycerophosphoglycerol, n-C18:0) (periplasm) (rxn08815), EC 3.1.1.5
   H2O + 1-Acyl-sn-glycero-3-phosphoglycerol octadecanoyl -> H+ + ocdca + Glycerophosphoglycerol  (cytosol)

329. Lysophospholipase L1 (2-acylglycerophosphoglycerol, n-C18:1) (periplasm) (rxn08816), EC 3.1.1.5
   H2O + 1-Acyl-sn-glycero-3-phosphoglycerol octadec-11-enoyl -> H+ + Glycerophosphoglycerol + octadecenoate  (cytosol)

330. Lysophospholipase L2 (2-acylglycerophosphotidate, n-C12:0) (rxn08817), EC 3.1.1.5
   H2O + 2-dodecanoyl-sn-glycerol 3-phosphate -> H+ + Glycerol-3-phosphate + ddca  (cytosol)

331. Lysophospholipase L2 (2-acylglycerophosphotidate, n-C14:0) (rxn08818), EC 3.1.1.5
   H2O + 2-tetradecanoyl-sn-glycerol 3-phosphate -> H+ + Glycerol-3-phosphate + Myristic acid  (cytosol)

332. Lysophospholipase L2 (2-acylglycerophosphotidate, n-C14:1) (rxn08819), EC 3.1.1.5
   H2O + 2-tetradec-7-enoyl-sn-glycerol 3-phosphate -> H+ + Glycerol-3-phosphate + tetradecenoate  (cytosol)

333. Lysophospholipase L2 (2-acylglycerophosphotidate, n-C16:0) (rxn08820), EC 3.1.1.5
   H2O + 2-hexadecanoyl-sn-glycerol 3-phosphate -> H+ + Glycerol-3-phosphate + Palmitate  (cytosol)

334. Lysophospholipase L2 (2-acylglycerophosphotidate, n-C16:1) (rxn08821), EC 3.1.1.5
   H2O + 2-hexadec-9-enoyl-sn-glycerol 3-phosphate -> H+ + Glycerol-3-phosphate + hexadecenoate  (cytosol)

335. Lysophospholipase L2 (2-acylglycerophosphotidate, n-C18:0) (rxn08822), EC 3.1.1.5
   H2O + 2-octadecanoyl-sn-glycerol 3-phosphate -> H+ + Glycerol-3-phosphate + ocdca  (cytosol)

336. Lysophospholipase L2 (2-acylglycerophosphotidate, n-C18:1) (rxn08823), EC 3.1.1.5
   H2O + 2-octadec-11-enoyl-sn-glycerol 3-phosphate -> H+ + Glycerol-3-phosphate + octadecenoate  (cytosol)

337. Lysophospholipase L2 (2-acylglycerophosphoethanolamine, n-C12:0) (rxn08838), EC 3.1.1.5
   H2O + 2-Acyl-sn-glycero-3-phosphoethanolamine dodecanoyl -> H+ + Glycerophosphoethanolamine + ddca  (cytosol)

338. Lysophospholipase L2 (2-acylglycerophosphoethanolamine, n-C14:0) (rxn08839), EC 3.1.1.5
   H2O + 2-Acyl-sn-glycero-3-phosphoethanolamine tetradecanoyl -> H+ + Glycerophosphoethanolamine + Myristic acid  (cytosol)

339. Lysophospholipase L2 (2-acylglycerophosphoethanolamine, n-C14:1) (rxn08840), EC 3.1.1.5
   H2O + 2-Acyl-sn-glycero-3-phosphoethanolamine tetradec-7-enoyl -> H+ + Glycerophosphoethanolamine + tetradecenoate  (cytosol)

340. Lysophospholipase L2 (2-acylglycerophosphoethanolamine, n-C16:0) (rxn08841), EC 3.1.1.5
   H2O + 2-Acyl-sn-glycero-3-phosphoethanolamine (n-C16:0) -> H+ + Palmitate + Glycerophosphoethanolamine  (cytosol)

341. Lysophospholipase L2 (2-acylglycerophosphoethanolamine, n-C16:1) (rxn08842), EC 3.1.1.5
   H2O + 2-Acyl-sn-glycero-3-phosphoethanolamine hexadec-9-enoyl -> H+ + Glycerophosphoethanolamine + hexadecenoate  (cytosol)

342. Lysophospholipase L2 (2-acylglycerophosphoethanolamine, n-C18:0) (rxn08843), EC 3.1.1.5
   H2O + 2-Acyl-sn-glycero-3-phosphoethanolamine (n-C18:0) -> H+ + Glycerophosphoethanolamine + ocdca  (cytosol)

343. Lysophospholipase L2 (2-acylglycerophosphoethanolamine, n-C18:1) (rxn08844), EC 3.1.1.5
   H2O + 2-Acyl-sn-glycero-3-phosphoethanolamine octadec-11-enoyl -> H+ + Glycerophosphoethanolamine + octadecenoate  (cytosol)

344. Lysophospholipase L2 (2-acylglycerophosphoglycerol, n-C12:0) (rxn08845), EC 3.1.1.5
   H2O + 2-Acyl-sn-glycero-3-phosphoglycerol dodecanoyl -> H+ + ddca + Glycerophosphoglycerol  (cytosol)

345. Lysophospholipase L2 (2-acylglycerophosphoglycerol, n-C14:0) (rxn08846), EC 3.1.1.5
   H2O + 2-Acyl-sn-glycero-3-phosphoglycerol tetradecanoyl -> H+ + Glycerophosphoglycerol + Myristic acid  (cytosol)

346. Lysophospholipase L2 (2-acylglycerophosphoglycerol, n-C14:1) (rxn08847), EC 3.1.1.5
   H2O + 2-Acyl-sn-glycero-3-phosphoglycerol tetradec-7-enoyl -> H+ + Glycerophosphoglycerol + tetradecenoate  (cytosol)

347. Lysophospholipase L2 (2-acylglycerophosphoglycerol, n-C16:0) (rxn08848), EC 3.1.1.5
   H2O + 2-Acyl-sn-glycero-3-phosphoglycerol hexadecanoyl -> H+ + Palmitate + Glycerophosphoglycerol  (cytosol)

348. Lysophospholipase L2 (2-acylglycerophosphoglycerol, n-C16:1) (rxn08849), EC 3.1.1.5
   H2O + 2-Acyl-sn-glycero-3-phosphoglycerol hexadec-9-enoyl -> H+ + Glycerophosphoglycerol + hexadecenoate  (cytosol)

349. Lysophospholipase L2 (2-acylglycerophosphoglycerol, n-C18:0) (rxn08850), EC 3.1.1.5
   H2O + 2-Acyl-sn-glycero-3-phosphoglycerol octadecanoyl -> H+ + ocdca + Glycerophosphoglycerol  (cytosol)

350. Lysophospholipase L2 (2-acylglycerophosphoglycerol, n-C18:1) (rxn08851), EC 3.1.1.5
   H2O + 2-Acyl-sn-glycero-3-phosphoglycerol octadec-11-enoyl -> H+ + Glycerophosphoglycerol + octadecenoate  (cytosol)

351. Lysyl-tRNA synthetase (rxn08857), EC 6.1.1.6
   ATP + L-Lysine + H+ + tRNA(Lys) -> PPi + AMP + L-Lysine-tRNA (Lys)  (cytosol)

352. murein L,D-carboxypeptidase (murein5px4p) (periplasm) (rxn08926), EC 3.4.17.13
   H2O + two disacharide linked murein units, pentapeptide crosslinked tetrapeptide (A2pm->D-ala) (middle of chain) <-> Ala-Ala + two disacharide linked murein units, tripeptide crosslinked tetrapeptide (A2pm->D-ala) (middle of chain)  (cytosol)

353. murein L,D-carboxypeptidase (murein5p5p) (periplasm) (rxn08928), EC 3.4.17.13
   H2O + two linked disacharide pentapeptide murein units (uncrosslinked, middle of chain) <-> Ala-Ala + two linked disacharide pentapeptide and tripeptide murein units (uncrosslinked, middle of chain)  (cytosol)

354. murein L,D-carboxypeptidase (murein5px3p) (periplasm) (rxn08930), EC 3.4.17.13
   H2O + two disacharide linked murein units, pentapeptide corsslinked tripeptide (A2pm->A2pm) (middle of chain) <-> Ala-Ala + two disacharide linked murein units, tripeptide crosslinked tripeptide (A2pm->A2pm) (middle of chain)  (cytosol)

355. 5'-nucleotidase (dIMP) (rxn09010), EC 3.1.3.5
   H2O + dIMP -> Phosphate + H+ + Deoxyinosine  (cytosol)

356. Nucleoside triphosphate tripolyhydrolase (rxn09016), EC 3.1.5.1
   H2O + GTP -> H+ + Guanosine + Triphosphate  (cytosol)

357. polyphosphate kinase (rxn09176), EC 2.7.4.1
   ATP + Phosphate + H+ <-> ADP + PPi  (cytosol)

358. UDP-N-acetyl-D-glucosamine pyrophosphohydrolase (periplasm) (rxn09341), EC 3.6.1.45
   H2O + UDP-N-acetylglucosamine -> UMP + N-Acetyl-D-glucosamine1-phosphate  (cytosol)

359. UDPgalactose pyrophosphohydrolase (rxn09348), EC 3.6.1.45
   H2O + UDP-galactose -> UMP + D-Galactose 1-phosphate  (cytosol)

360. UDP-D-glucuronate pyrophosphohydrolase (periplasm) (rxn09355), EC 3.6.1.45
   H2O + UDPglucuronate -> UMP + D-Glucuronate 1-phosphate  (cytosol)

361. 1,4-alpha-glucan branching enzyme (rxn09399), EC 2.4.1.18
   Amylose <-> Glycogen  (cytosol)

362. cpd00155 phosphorylase (rxn05740), EC 2.4.1.1
   Phosphate + H+ + Glycogen <-> Glucose-1-phosphate + glycogen(n-1)  (cytosol)

363. glycogen phosphorylase (rxn10363), EC 2.4.1.1
   Phosphate + H+ + branching glycogen <-> Glucose-1-phosphate + glycogen(n-1)branch  (cytosol)

364. glycogen synthase (ADPGlc) (rxn08615), EC 2.4.1.21
   ADPglucose + glycogen(n-1) <-> ADP + Glycogen  (cytosol)

365. 1,4-alpha-glucan branching enzyme (glycogen -> bglycogen) (rxn08605), EC 2.4.1.18
   Glycogen <-> branching glycogen  (cytosol)

366. glycogen synthase (UDPGlc) (rxn09398), EC 2.4.1.11
   UDP-glucose + glycogen(n-1) <-> UDP + Glycogen  (cytosol)

367. glutamate-5-semialdehyde dehydrogenase (rxn09412), EC 1.2.1.41
   NADH + L-Glutamyl 5-phosphate <-> NAD + Phosphate + L-Glutamate5-semialdehyde  (cytosol)

368. fatty-acyl-ACP hydrolase (rxn09454), EC 3.1.2.14
   H2O + Octadecynoyl-ACP -> H+ + ACP + octadecynoate  (cytosol)

369. 3-hydroxyacyl-CoA dehydratase (3-hydroxyhexacosyl-CoA), peroxisomal (rxn09473), EC 4.2.1.17
   H2O + trans-Hexacos-2-enoyl-CoA <-> (S)-3-Hydroxyhexacosyl-CoA  (cytosol)

370. NADH dehydrogenase, mitochondrial (rxn09523), EC 1.6.99.3
   NADH + H+ + Ubiquinone-6 -> NAD + Ubiquinol-6  (cytosol)

371. biotin synthase (rxn09531), EC 2.8.1.6
   S + Dethiobiotin -> 2 H+ + BIOT  (cytosol)

372. ATP adenylyltransferase (rxn09564), EC 2.7.7.53
   GDP + GTP <-> Phosphate + H+ + GppppG  (cytosol)

373. ATP adenylyltransferase (rxn09565), EC 2.7.7.53
   Phosphate + H+ + P1-(5'-adenosyl),P4-(5'-guanosyl) tetraphosphate -> ADP + GTP  (cytosol)

374. mevalonate kinase (gtp) (rxn09615), EC 2.7.1.36
   GTP + Mevalonic acid -> GDP + 5-phosphomevalonate  (cytosol)

375. 4-amino-5-hydroxymethyl-2-methylpyrimidine synthetase (rxn09633)
   AIR -> Phosphate + Glycolaldehyde + Toxopyrimidine  (cytosol)

376. cytosine 5-methyltransferase (rxn09888), EC 2.1.1.37
   S-Adenosyl-L-methionine + Cytosine -> S-Adenosyl-homocysteine + H+ + 5-Methylcytosine  (cytosol)

377. dihydroxy-acid dehydratase (2,3-dihydroxy-3-methylpentanoate) (rxn09889), EC 4.2.1.9
   2,3-Dihydroxy-3-methylvalerate -> H2O + (R)-2-Oxo-3-methylpentanoate  (cytosol)

378. isoleucine dehydrogenase (rxn09896), EC 1.4.1.9
   NADH + NH3 + H+ + (R)-2-Oxo-3-methylpentanoate -> H2O + NAD + L-Isoleucine  (cytosol)

379. alpha-amylase (rxn09952), EC 3.2.1.1
   Starch <-> Dextrin  (cytosol)

380. 3-phytase (rxn09991), EC 3.1.3.8
   H2O + Phytate -> Phosphate + H+ + Inositol 1,3,4,5,6-pentakisphosphate  (cytosol)

381. xylan 1,4-beta-xylosidase (rxn09995), EC 3.2.1.37
   H2O + 1,4-beta-D-Xylan <-> Xylose  (cytosol)

382. dCMP deaminase (CMP) (rxn10054), EC 3.5.4.12
   H2O + CMP + H+ -> NH3 + UMP  (cytosol)

383. NAD kinase (GTP) (rxn10056), EC 2.7.1.23
   NAD + GTP -> NADP + GDP  (cytosol)

384. NAD kinase (dGTP) (rxn10058), EC 2.7.1.23
   NAD + dGTP -> NADP + dGDP  (cytosol)

385. NAD kinase (dTTP) (rxn10060), EC 2.7.1.23
   NAD + TTP -> NADP + dTDP  (cytosol)

386. cob(I)alamin adenosyltransferase (rxn10091), EC 2.5.1.17
   H2O + ATP + Cbl <-> Phosphate + PPi + Calomide  (cytosol)

387. CDP-glycerol:poly(glycerophosphate) glycerophosphotransferase (rxn10192), EC 2.7.8.12
   45 CDPglycerol + N-Acetyl-beta-D-mannosaminyl-1,4-N-acetyl-D- glucosaminyldiphosphoundecaprenol -> 45 CMP + Prenol-45n teichoic acid  (cytosol)

388. isoheptadecanoyl-Diacylglycerol kinase (rxn10253), EC 2.7.1.107
   ATP + 1,2-Diisoheptadecanoyl-sn-glycerol -> ADP + 1,2-diisoheptadecanoyl-sn-glycerol 3-phosphate  (cytosol)

389. anteisoheptadecanoyl-Diacylglycerol kinase (rxn10254), EC 2.7.1.107
   ATP + 1,2-Dianteisoheptadecanoyl-sn-glycerol -> ADP + 1,2-dianteisoheptadecanoyl-sn-glycerol 3-phosphate  (cytosol)

390. isotetradecanoyl-Diacylglycerol kinase (rxn10255), EC 2.7.1.107
   ATP + 1,2-Diisotetradecanoyl-sn-glycerol -> ADP + 1,2-diisotetradecanoyl-sn-glycerol 3-phosphate  (cytosol)

391. isopentadecanoyl-Diacylglycerol kinase (rxn10256), EC 2.7.1.107
   ATP + 1,2-Diisopentadecanoyl-sn-glycerol -> ADP + 1,2-diisopentadecanoyl-sn-glycerol 3-phosphate  (cytosol)

392. anteisopentadecanoyl-Diacylglycerol kinase (rxn10257), EC 2.7.1.107
   ATP + 1,2-Dianteisopentadecanoyl-sn-glycerol -> ADP + 1,2-dianteisopentadecanoyl-sn-glycerol 3-phosphate  (cytosol)

393. isohexadecanoyl-Diacylglycerol kinase (rxn10258), EC 2.7.1.107
   ATP + 1,2-Diisohexadecanoyl-sn-glycerol -> ADP + 1,2-diisohexadecanoyl-sn-glycerol 3-phosphate  (cytosol)

394. palmitoyl-lipoteichoic acid synthesis (n=24), linked, unsubstituted (rxn10289), EC 2.7.8.12
   24 CDPglycerol + Diglucosyl-1,2 dipalmitoylglycerol -> 24 CMP + Palmitoyllipoteichoic acid (n=24), linked, unsubstituted  (cytosol)

395. myristoyl-lipoteichoic acid synthesis (n=24), linked, unsubstituted (rxn10290), EC 2.7.8.12
   24 CDPglycerol + Diglucosyl-1,2 dimyristoylglycerol -> 24 CMP + Myristoyllipoteichoic acid (n=24), linked, unsubstituted  (cytosol)

396. stearoyl-lipoteichoic acid synthesis (n=24), linked, unsubstituted (rxn10291), EC 2.7.8.12
   24 CDPglycerol + Diglucosyl-1,2 distearoylglycerol -> 24 CMP + Stearoyllipoteichoic acid (n=24), linked, unsubstituted  (cytosol)

397. isoheptadecanoyl-lipoteichoic acid synthesis (n=24), linked, unsubstituted (rxn10292), EC 2.7.8.12
   24 CDPglycerol + Diglucosyl-1,2 diisoheptadecanoylglycerol -> 24 CMP + Isoheptadecanoyllipoteichoic acid (n=24), linked, unsubstituted  (cytosol)

398. anteisoheptadecanoyl-lipoteichoic acid synthesis (n=24), linked, unsubstituted (rxn10293), EC 2.7.8.12
   24 CDPglycerol + Diglucosyl-1,2 dianteisoheptadecanoylglycerol -> 24 CMP + Anteisoheptadecanoyllipoteichoic acid (n=24), linked, unsubstituted  (cytosol)

399. isotetradecanoyl-lipoteichoic acid synthesis (n=24), linked, unsubstituted (rxn10294), EC 2.7.8.12
   24 CDPglycerol + Diglucosyl-1,2 diisotetradecanoylglycerol -> 24 CMP + Isotetradecanoyllipoteichoic acid (n=24), linked, unsubstituted  (cytosol)

400. isopentadecanoyl-lipoteichoic acid synthesis (n=24), linked, unsubstituted (rxn10295), EC 2.7.8.12
   24 CDPglycerol + Diglucosyl-1,2 diisopentadecanoylglycerol -> 24 CMP + Isopentadecanoyllipoteichoic acid (n=24), linked, unsubstituted  (cytosol)

401. anteisopentadecanoyl-lipoteichoic acid synthesis (n=24), linked, unsubstituted (rxn10296), EC 2.7.8.12
   24 CDPglycerol + Diglucosyl-1,2 dianteisopentadecanoylglycerol -> 24 CMP + Anteisopentadecanoyllipoteichoic acid (n=24), linked, unsubstituted  (cytosol)

402. isohexadecanoyl-lipoteichoic acid synthesis (n=24), linked, unsubstituted (rxn10297), EC 2.7.8.12
   24 CDPglycerol + Diglucosyl-1,2 diisohexadecanoylglycerol -> 24 CMP + Isohexadecanoyllipoteichoic acid (n=24), linked, unsubstituted  (cytosol)

403. S-Adenosyl-L-methionine:tRNA (uracil-5-)-methyltransferase (rxn11547), EC 2.1.1.35
   S-Adenosyl-L-methionine + tRNA uridine -> S-Adenosyl-homocysteine + H+ + tRNA containing thymine  (cytosol)

404. S-Adenosyl-L-methionine:tRNA (guanine-N1-)-methyltransferase (rxn11548), EC 2.1.1.31
   S-Adenosyl-L-methionine + tRNA guanine -> S-Adenosyl-homocysteine + H+ + tRNA containing N1-methylguanine  (cytosol)

405. S-Adenosyl-L-methionine:tRNA (guanine-N7-)-methyltransferase (rxn11550), EC 2.1.1.33
   S-Adenosyl-L-methionine + tRNA guanine -> S-Adenosyl-homocysteine + tRNA containing N7-methylguanine  (cytosol)

406. rxn11599, EC 3.5.2.6
   H2O + Penicillin G -> H+ + Benzylpenicilloic acid  (cytosol)

407. 4-(phosphonooxy)threonine:NAD oxidoreductase (rxn11663), EC 1.1.1.262
   NAD + 4-(Phosphonooxy)-threonine <-> NADH + CO2 + 3-Amino-2-oxopropyl phosphate  (cytosol)

408. S-Adenosyl-L-methionine:tRNA (uracil-5-)-methyltransferase (rxn11951), EC 2.1.1.35
   S-Adenosyl-L-methionine + tRNA UpsiC -> S-Adenosyl-homocysteine + H+ + tRNA TpsiC  (cytosol)

409. ferrochelatase (rxn12218)
   Fe2+ + Protoporphyrin <-> Heme + 2 H+  (cytosol)

410. adenine phosphoribosyltransferase (rxn12778), EC 2.4.2.7
   PPi + AICAR <-> PRPP + C04051  (cytosol)

411. 3-Hydroxybutyryl-CoA-hydratase (rxn13420)
   H2O + Crotonyl-CoA <-> 3-Hydroxybutyryl-CoA  (cytosol)

412. 3-Hydroxybutyryl-CoA-reductase (rxn13421)
   NAD + 3-Hydroxybutyryl-CoA <-> NADH + H+ + Acetoacetyl-CoA  (cytosol)

413. ferredoxin-NADP reductase (rxn13705), EC 1.18.1.2
   NADP + H+ + ferrodoxin (reduced form 4:2) <-> NADPH + ferrodoxin (oxidized form 4:2)  (cytosol)

414. NADH dehydrogenase (methylmenaquinone7 & no proton) (rxn13728), EC 1.6.99.3
   NADH + H+ + methylmenaquinone 7 -> NAD + methymenaquinol 7  (cytosol)

415. proline oxidase (rxn13741), EC 1.5.1.2
   L-Proline + Ubiquinone-8 -> H+ + 1-Pyrroline-5-carboxylate + Ubiquinol-8  (cytosol)

416. Peptidoglycan subunit synthesis (rxn13936)
   2 Undecaprenyl-diphospho-N-acetylmuramoyl--N-acetylglucosamine-L-ala-D-glu-meso-2-6-diaminopimeloyl-D-ala-D-ala -> 2 H+ + 2 Bactoprenyl diphosphate + two linked disacharide pentapeptide murein units (uncrosslinked, middle of chain)  (cytosol)

417. [enzyme]-S-sulfanylcysteine:tRNA-uridine sulfurtransferase(ATP-hydrolysing) (rxn14132), EC 2.8.1.4
   ATP + tRNA uridine + C15812 <-> PPi + AMP + C15811 + tRNA containing s2U  (cytosol)

418. N-acyl-L-homoserine-lactone lactonohydrolase (rxn14399), EC 3.1.1.81
   H2O + N-Acyl-L-homoserine lactone <-> N-Acyl-L-homoserine  (cytosol)

419. ATP:[protein]-L-tyrosine O-phosphotransferase (receptor-type) (rxn06181), EC 2.7.10.1, 2.7.10.2, 2.7.12.1, 2.7.12.2
   ATP + Protein tyrosine -> ADP + Protein tyrosine phosphate  (cytosol)

420. Protein-tyrosine-phosphate phosphohydrolase (rxn06182), EC 3.1.3.48
   H2O + Protein tyrosine phosphate -> Phosphate + H+ + Protein tyrosine  (cytosol)

421. Alditol:NAD+ 1-oxidoreductase (rxn06252), EC 1.1.1.21
   NADH + H+ + Aldose -> NAD + Alditol  (cytosol)

422. Alditol:NADP+ 1-oxidoreductase (rxn06253), EC 1.1.1.21
   NADP + Alditol <-> NADPH + H+ + Aldose  (cytosol)